EMBL GEMs Taylorella equigenitalis ATCC 35865: Glycerophospholipid metabolism
Organism: Taylorella equigenitalis ATCC 35865
117 reactions and 10 genes.
The model file names no subsystems; reactions are grouped by the subsystem or pathway that their identifiers have in BiGG, VMH, KEGG or MetaCyc, so a group may be only a fragment of its pathway.

reaction | equation | compartment | EC | gene rule | PMID
ACPPAT120: Acyl-(acyl carrier protein):phosphate acyltransferase (C12:0) | Dodecanoyl-ACP (n-C12:0ACP) + H+ + Phosphate -> Acyl carrier protein + Dodecanoly-phosphate (n-C12:0) | cytosol | - | plsX or (acpP and plsX) | -
APG3PAT120: Acyl-phosphate:glycerol-3-phosphate acyltransferase (C12:0) | Dodecanoly-phosphate (n-C12:0) + Glycerol 3-phosphate -> 1-dodecanoyl-sn-glycerol 3-phosphate + H+ + Phosphate | cytosol | - | plsY | -
AGPAT120: 1-tetradecanoyl-sn-glycerol 3-phosphate O-acyltransferase (n-C12:0) | 1-dodecanoyl-sn-glycerol 3-phosphate + Dodecanoyl-ACP (n-C12:0ACP) -> Acyl carrier protein + 1,2-didodecanoyl-sn-glycerol 3-phosphate | cytosol | 2.3.1.51 | EL142_RS06430 | -
DASYN120: CDP-diacylglycerol synthetase (n-C12:0) | CTP + H+ + 1,2-didodecanoyl-sn-glycerol 3-phosphate -> CDP-1,2-didodecanoylglycerol + Diphosphate | cytosol | 2.7.7.41 | EL142_RS03855 | -
PGSA120: Phosphatidylglycerol synthase (n-C12:0) | CDP-1,2-didodecanoylglycerol + Glycerol 3-phosphate -> CMP + H+ + Phosphatidylglycerophosphate (didodecanoyl, n-C12:0) | cytosol | 2.7.8.5 | pgsA | -
PGPP120: Phosphatidylglycerol phosphate phosphatase (n-C14:0) | H2O + Phosphatidylglycerophosphate (didodecanoyl, n-C12:0) -> Phosphatidylglycerol (didodecanoyl, n-C12:0) + Phosphate | cytosol | 3.1.3.27 | EL142_RS01705 | -
ACPPAT140: Acyl-(acyl carrier protein):phosphate acyltransferase (C14:0) | H+ + Myristoyl-ACP (n-C14:0ACP) + Phosphate -> Acyl carrier protein + Tetradecanoyl-phosphate (n-C14:0) | cytosol | - | plsX or (acpP and plsX) | -
APG3PAT140: Acyl-phosphate:glycerol-3-phosphate acyltransferase (C14:0) | Glycerol 3-phosphate + Tetradecanoyl-phosphate (n-C14:0) -> 1-tetradecanoyl-sn-glycerol 3-phosphate + H+ + Phosphate | cytosol | - | plsY | -
AGPAT140: 1-tetradecanoyl-sn-glycerol 3-phosphate O-acyltransferase (n-C14:0) | 1-tetradecanoyl-sn-glycerol 3-phosphate + Myristoyl-ACP (n-C14:0ACP) -> Acyl carrier protein + 1,2-ditetradecanoyl-sn-glycerol 3-phosphate | cytosol | 2.3.1.51 | EL142_RS06430 | -
DASYN140: CDP-diacylglycerol synthetase (n-C14:0) | CTP + H+ + 1,2-ditetradecanoyl-sn-glycerol 3-phosphate -> CDP-1,2-ditetradecanoylglycerol + Diphosphate | cytosol | 2.7.7.41 | EL142_RS03855 | -
PGSA140: Phosphatidylglycerol synthase (n-C14:0) | CDP-1,2-ditetradecanoylglycerol + Glycerol 3-phosphate -> CMP + H+ + Phosphatidylglycerophosphate (ditetradecanoyl, n-C14:0) | cytosol | - | pgsA | -
PGPP140: Phosphatidylglycerol phosphate phosphatase (n-C14:0) | H2O + Phosphatidylglycerophosphate (ditetradecanoyl, n-C14:0) -> Phosphatidylglycerol (ditetradecanoyl, n-C14:0) + Phosphate | cytosol | - | EL142_RS01705 | -
ACPPAT141: Acyl-(acyl carrier protein):phosphate acyltransferase (C14:1) | H+ + Phosphate + Cis-tetradec-7-enoyl-[acyl-carrier protein] (n-C14:1) -> Acyl carrier protein + Tetradecanoyl-phosphate (n-C14:1) | cytosol | - | plsX or (acpP and plsX) | -
APG3PAT141: Acyl-phosphate:glycerol-3-phosphate acyltransferase (C14:1) | Glycerol 3-phosphate + Tetradecanoyl-phosphate (n-C14:1) -> 1-tetradec-7-enoyl-sn-glycerol 3-phosphate + H+ + Phosphate | cytosol | - | plsY | -
AGPAT141: 1-tetradec-7-enoyl-sn-glycerol 3-phosphate O-acyltransferase (n-C14:1) | 1-tetradec-7-enoyl-sn-glycerol 3-phosphate + Cis-tetradec-7-enoyl-[acyl-carrier protein] (n-C14:1) -> Acyl carrier protein + 1,2-ditetradec-7-enoyl-sn-glycerol 3-phosphate | cytosol | 2.3.1.51 | EL142_RS06430 | -
DASYN141: CDP-diacylglycerol synthetase (n-C14:1) | CTP + H+ + 1,2-ditetradec-7-enoyl-sn-glycerol 3-phosphate -> CDP-1,2-ditetradec-7-enoylglycerol + Diphosphate | cytosol | 2.7.7.41 | EL142_RS03855 | -
PGSA141: Phosphatidylglycerol synthase (n-C14:1) | CDP-1,2-ditetradec-7-enoylglycerol + Glycerol 3-phosphate -> CMP + H+ + Phosphatidylglycerophosphate (ditetradec-7-enoyl, n-C14:1) | cytosol | - | pgsA | -
PGPP141: Phosphatidylglycerol phosphate phosphatase (n-C14:1) | H2O + Phosphatidylglycerophosphate (ditetradec-7-enoyl, n-C14:1) -> Phosphatidylglycerol (ditetradec-7-enoyl, n-C14:1) + Phosphate | cytosol | - | EL142_RS01705 | -
ACPPAT160: Acyl-(acyl carrier protein):phosphate acyltransferase (C16:0) | H+ + Palmitoyl-ACP (n-C16:0ACP) + Phosphate -> Acyl carrier protein + Hexadecanoyl-phosphate (n-C16:0) | cytosol | - | plsX or (acpP and plsX) | -
APG3PAT160: Acyl-phosphate:glycerol-3-phosphate acyltransferase (C16:0) | Glycerol 3-phosphate + Hexadecanoyl-phosphate (n-C16:0) -> 1-hexadecanoyl-sn-glycerol 3-phosphate + H+ + Phosphate | cytosol | - | plsY | -
AGPAT160: 1-hexadecanoyl-sn-glycerol 3-phosphate O-acyltransferase (n-C16:0) | 1-hexadecanoyl-sn-glycerol 3-phosphate + Palmitoyl-ACP (n-C16:0ACP) -> Acyl carrier protein + 1,2-dihexadecanoyl-sn-glycerol 3-phosphate | cytosol | 2.3.1.51 | EL142_RS06430 | -
DASYN160: CDP-diacylglycerol synthetase (n-C16:0) | CTP + H+ + 1,2-dihexadecanoyl-sn-glycerol 3-phosphate -> CDP-1,2-dihexadecanoylglycerol + Diphosphate | cytosol | 2.7.7.41 | EL142_RS03855 | -
PGSA160: Phosphatidylglycerol synthase (n-C16:0) | CDP-1,2-dihexadecanoylglycerol + Glycerol 3-phosphate -> CMP + H+ + Phosphatidylglycerophosphate (dihexadecanoyl, n-C16:0) | cytosol | 2.7.8.5 | pgsA | -
PGPP160: Phosphatidylglycerol phosphate phosphatase (n-C16:0) | H2O + Phosphatidylglycerophosphate (dihexadecanoyl, n-C16:0) -> Phosphatidylglycerol (dihexadecanoyl, n-C16:0) + Phosphate | cytosol | 3.1.3.27 | EL142_RS01705 | -
ACPPAT161: Acyl-(acyl carrier protein):phosphate acyltransferase (C16:1) | H+ + Cis-hexadec-9-enoyl-[acyl-carrier protein] (n-C16:1) + Phosphate -> Acyl carrier protein + Hexadecanoyl-phosphate (n-C16:1) | cytosol | - | plsX or (acpP and plsX) | -
APG3PAT161: Acyl-phosphate:glycerol-3-phosphate acyltransferase (C16:1) | Glycerol 3-phosphate + Hexadecanoyl-phosphate (n-C16:1) -> 1-hexadec-9-enoyl-sn-glycerol 3-phosphate + H+ + Phosphate | cytosol | - | plsY | -
AGPAT161: 1-hexadec-7-enoyl-sn-glycerol 3-phosphate O-acyltransferase (n-C16:1) | 1-hexadec-9-enoyl-sn-glycerol 3-phosphate + Cis-hexadec-9-enoyl-[acyl-carrier protein] (n-C16:1) -> Acyl carrier protein + 1,2-dihexadec-9-enoyl-sn-glycerol 3-phosphate | cytosol | 2.3.1.51 | EL142_RS06430 | -
DASYN161: CDP-diacylglycerol synthetase (n-C16:1) | CTP + H+ + 1,2-dihexadec-9-enoyl-sn-glycerol 3-phosphate -> CDP-1,2-dihexadec-9-enoylglycerol + Diphosphate | cytosol | 2.7.7.41 | EL142_RS03855 | -
PGSA161: Phosphatidylglycerol synthase (n-C16:1) | CDP-1,2-dihexadec-9-enoylglycerol + Glycerol 3-phosphate -> CMP + H+ + Phosphatidylglycerophosphate (dihexadec-9-enoyl, n-C16:1) | cytosol | 2.7.8.5 | pgsA | -
PGPP161: Phosphatidylglycerol phosphate phosphatase (n-C16:1) | H2O + Phosphatidylglycerophosphate (dihexadec-9-enoyl, n-C16:1) -> Phosphatidylglycerol (dihexadec-9-enoyl, n-C16:1) + Phosphate | cytosol | 3.1.3.27 | EL142_RS01705 | -
ACPPAT180: Acyl-(acyl carrier protein):phosphate acyltransferase (C18:0) | H+ + Octadecanoyl-ACP (n-C18:0ACP) + Phosphate -> Acyl carrier protein + Octadecanoyl-phosphate (n-C18:0) | cytosol | - | plsX or (acpP and plsX) | -
APG3PAT180: Acyl-phosphate:glycerol-3-phosphate acyltransferase (C18:0) | Glycerol 3-phosphate + Octadecanoyl-phosphate (n-C18:0) -> 1-octadecanoyl-sn-glycerol 3-phosphate + H+ + Phosphate | cytosol | - | plsY | -
AGPAT180: 1-octadecanoyl-sn-glycerol 3-phosphate O-acyltransferase (n-C18:0) | 1-octadecanoyl-sn-glycerol 3-phosphate + Octadecanoyl-ACP (n-C18:0ACP) -> Acyl carrier protein + 1,2-dioctadecanoyl-sn-glycerol 3-phosphate | cytosol | 2.3.1.51 | EL142_RS06430 | -
DASYN180: CDP-diacylglycerol synthetase (n-C18:0) | CTP + H+ + 1,2-dioctadecanoyl-sn-glycerol 3-phosphate -> CDP-1,2-dioctadecanoylglycerol + Diphosphate | cytosol | 2.7.7.41 | EL142_RS03855 | -
PGSA180: Phosphatidylglycerol synthase (n-C18:0) | CDP-1,2-dioctadecanoylglycerol + Glycerol 3-phosphate -> CMP + H+ + Phosphatidylglycerophosphate (dioctadecanoyl, n-C18:0) | cytosol | 2.7.8.5 | pgsA | -
PGPP180: Phosphatidylglycerol phosphate phosphatase (n-C18:0) | H2O + Phosphatidylglycerophosphate (dioctadecanoyl, n-C18:0) -> Phosphatidylglycerol (dioctadecanoyl, n-C18:0) + Phosphate | cytosol | 3.1.3.27 | EL142_RS01705 | -
ACPPAT181: Acyl-(acyl carrier protein):phosphate acyltransferase (C18:1) | H+ + Cis-octadec-11-enoyl-[acyl-carrier protein] (n-C18:1) + Phosphate -> Acyl carrier protein + Octadecanoyl-phosphate (n-C18:1) | cytosol | - | plsX or (acpP and plsX) | -
APG3PAT181: Acyl-phosphate:glycerol-3-phosphate acyltransferase (C18:1) | Glycerol 3-phosphate + Octadecanoyl-phosphate (n-C18:1) -> 1-octadec-11-enoyl-sn-glycerol 3-phosphate + H+ + Phosphate | cytosol | - | plsY | -
AGPAT181: 1-octadec-7-enoyl-sn-glycerol 3-phosphate O-acyltransferase (n-C18:1) | 1-octadec-11-enoyl-sn-glycerol 3-phosphate + Cis-octadec-11-enoyl-[acyl-carrier protein] (n-C18:1) -> Acyl carrier protein + 1,2-dioctadec-11-enoyl-sn-glycerol 3-phosphate | cytosol | 2.3.1.51 | EL142_RS06430 | -
DASYN181: CDP-diacylglycerol synthetase (n-C18:1) | CTP + H+ + 1,2-dioctadec-11-enoyl-sn-glycerol 3-phosphate -> CDP-1,2-dioctadec-11-enoylglycerol + Diphosphate | cytosol | 2.7.7.41 | EL142_RS03855 | -
PGSA181: Phosphatidylglycerol synthase (n-C18:1) | CDP-1,2-dioctadec-11-enoylglycerol + Glycerol 3-phosphate -> CMP + H+ + Phosphatidylglycerophosphate (dioctadec-11-enoyl, n-C18:1) | cytosol | 2.7.8.5 | pgsA | -
PGPP181: Phosphatidylglycerol phosphate phosphatase (n-C18:1) | H2O + Phosphatidylglycerophosphate (dioctadec-11-enoyl, n-C18:1) -> Phosphatidylglycerol (dioctadec-11-enoyl, n-C18:1) + Phosphate | cytosol | 3.1.3.27 | EL142_RS01705 | -
DAGK120: Diacylglycerol kinase (n-C12:0) | 1,2-Diacyl-sn-glycerol (didodecanoyl, n-C12:0) + ATP -> ADP + H+ + 1,2-didodecanoyl-sn-glycerol 3-phosphate | cytosol | - | EL142_RS01720 | -
DAGK140: Diacylglycerol kinase (n-C14:0) | 1,2-Diacyl-sn-glycerol (ditetradecanoyl, n-C14:0) + ATP -> ADP + H+ + 1,2-ditetradecanoyl-sn-glycerol 3-phosphate | cytosol | - | EL142_RS01720 | -
DAGK141: Diacylglycerol kinase (n-C14:1) | 1,2-Diacyl-sn-glycerol (ditetradec-7-enoyl, n-C14:1) + ATP -> ADP + H+ + 1,2-ditetradec-7-enoyl-sn-glycerol 3-phosphate | cytosol | - | EL142_RS01720 | -
DAGK160: Diacylglycerol kinase (n-C16:0) | 1,2-Diacyl-sn-glycerol (dihexadecanoyl, n-C16:0) + ATP -> ADP + H+ + 1,2-dihexadecanoyl-sn-glycerol 3-phosphate | cytosol | 2.7.1.107 | EL142_RS01720 | -
DAGK161: Diacylglycerol kinase (n-C16:1) | 1,2-Diacyl-sn-glycerol (dihexadec-9-enoyl, n-C16:1) + ATP -> ADP + H+ + 1,2-dihexadec-9-enoyl-sn-glycerol 3-phosphate | cytosol | - | EL142_RS01720 | -
DAGK180: Diacylglycerol kinase (n-C18:0) | 1,2-Diacyl-sn-glycerol (dioctadecanoyl, n-C18:0) + ATP -> ADP + H+ + 1,2-dioctadecanoyl-sn-glycerol 3-phosphate | cytosol | - | EL142_RS01720 | -
DAGK181: Diacylglycerol kinase (n-C18:1) | 1,2-Diacyl-sn-glycerol (dioctadec-11-enoyl, n-C18:1) + ATP -> ADP + H+ + 1,2-dioctadec-11-enoyl-sn-glycerol 3-phosphate | cytosol | - | EL142_RS01720 | -
GPDDA1: Glycerophosphodiester phosphodiesterase (Glycerophosphocholine) | Sn-Glycero-3-phosphocholine + H2O -> Choline + Glycerol 3-phosphate + H+ | cytosol | 3.1.4.46 | glpQ | -
G3PAT120: Glycerol-3-phosphate acyltransferase (C12:0) | Dodecanoyl-ACP (n-C12:0ACP) + Glycerol 3-phosphate -> 1-dodecanoyl-sn-glycerol 3-phosphate + Acyl carrier protein | cytosol | 2.3.1.15 | plsX | -
G3PAT140: Glycerol-3-phosphate acyltransferase (C14:0) | Glycerol 3-phosphate + Myristoyl-ACP (n-C14:0ACP) -> 1-tetradecanoyl-sn-glycerol 3-phosphate + Acyl carrier protein | cytosol | 2.3.1.15 | plsX | -
G3PAT160: Glycerol-3-phosphate acyltransferase (C16:0) | Glycerol 3-phosphate + Palmitoyl-ACP (n-C16:0ACP) -> 1-hexadecanoyl-sn-glycerol 3-phosphate + Acyl carrier protein | cytosol | 2.3.1.15 | plsX | -
G3PAT161: Glycerol-3-phosphate acyltransferase (C16:1) | Glycerol 3-phosphate + Cis-hexadec-9-enoyl-[acyl-carrier protein] (n-C16:1) -> 1-hexadec-9-enoyl-sn-glycerol 3-phosphate + Acyl carrier protein | cytosol | 2.3.1.15 | plsX | -
G3PAT180: Glycerol-3-phosphate acyltransferase (C18:0) | Glycerol 3-phosphate + Octadecanoyl-ACP (n-C18:0ACP) -> 1-octadecanoyl-sn-glycerol 3-phosphate + Acyl carrier protein | cytosol | 2.3.1.15 | plsX | -
G3PAT181: Glycerol-3-phosphate acyltransferase (C18:1) | Glycerol 3-phosphate + Cis-octadec-11-enoyl-[acyl-carrier protein] (n-C18:1) -> 1-octadec-11-enoyl-sn-glycerol 3-phosphate + Acyl carrier protein | cytosol | 2.3.1.15 | plsX | -
G3PD1: Glycerol-3-phosphate dehydrogenase (NAD) | Glycerol 3-phosphate + NAD+ <-> Dihydroxyacetone phosphate + H+ + NADH | cytosol | 1.1.1.94 | EL142_RS00595 | -
G3PD2_1: Glycerol-3-phosphate dehydrogenase (NADP) | Dihydroxyacetone phosphate + H+ + NADPH -> Glycerol 3-phosphate + NADP+ | cytosol | 1.1.1.94 | EL142_RS00595 | -
GPDDA1pp: Glycerophosphodiester phosphodiesterase (Glycerophosphocholine) | Sn-Glycero-3-phosphocholine + H2O -> Choline + Glycerol 3-phosphate + H+ | periplasm | 3.1.4.46 | glpQ | -
GPDDA2: Glycerophosphodiester phosphodiesterase (Glycerophosphoethanolamine) | Sn-Glycero-3-phosphoethanolamine + H2O -> Ethanolamine + Glycerol 3-phosphate + H+ | cytosol | 3.1.4.46 | glpQ | -
GPDDA2pp: Glycerophosphodiester phosphodiesterase (Glycerophosphoethanolamine) | Sn-Glycero-3-phosphoethanolamine + H2O -> Ethanolamine + Glycerol 3-phosphate + H+ | periplasm | 3.1.4.46 | glpQ | -
GPDDA3: Glycerophosphodiester phosphodiesterase (Glycerophosphoserine) | Glycerophosphoserine + H2O -> Glycerol 3-phosphate + H+ + L-Serine | cytosol | 3.1.4.46 | glpQ | -
GPDDA3pp: Glycerophosphodiester phosphodiesterase (Glycerophosphoserine) | Glycerophosphoserine + H2O -> Glycerol 3-phosphate + H+ + L-Serine | periplasm | 3.1.4.46 | glpQ | -
GPDDA5: Glycerophosphodiester phosphodiesterase (Glycerophosphoinositol) | Sn-Glycero-3-phospho-1-inositol + H2O -> Glycerol 3-phosphate + H+ + Myo-Inositol | cytosol | 3.1.4.44 | glpQ | -
GPDDA5pp: Glycerophosphodiester phosphodiesterase (Glycerophosphoinositol) | Sn-Glycero-3-phospho-1-inositol + H2O -> Glycerol 3-phosphate + H+ + Myo-Inositol | periplasm | 3.1.4.44 | glpQ | -
LPLIPAL2G120: Lysophospholipase L2 (2-acylglycerophosphoglycerol, n-C12:0) | 2-Acyl-sn-glycero-3-phosphoglycerol (n-C12:0) + H2O -> Dodecanoate (n-C12:0) + Glycerophosphoglycerol + H+ | cytosol | - | - | -
2AGPEAT120: 2-acyl-glycerophospho-ethanolamine acyltransferase (n-C12:0) | 2-Acyl-sn-glycero-3-phosphoethanolamine (n-C12:0) + ATP + Dodecanoate (n-C12:0) -> AMP + Phosphatidylethanolamine (didodecanoyl, n-C12:0) + Diphosphate | cytosol | - | - | -
GPDDA4: Glycerophosphodiester phosphodiesterase (Glycerophosphoglycerol) | Glycerophosphoglycerol + H2O -> Glycerol + Glycerol 3-phosphate + H+ | cytosol | 3.1.4.46 | glpQ | -
LPLIPAL2G140: Lysophospholipase L2 (2-acylglycerophosphoglycerol, n-C14:0) | 2-Acyl-sn-glycero-3-phosphoglycerol (n-C14:0) + H2O -> Glycerophosphoglycerol + H+ + Tetradecanoate (n-C14:0) | cytosol | - | - | -
2AGPEAT140: 2-acyl-glycerophospho-ethanolamine acyltransferase (n-C14:0) | 2-Acyl-sn-glycero-3-phosphoethanolamine (n-C14:0) + ATP + Tetradecanoate (n-C14:0) -> AMP + Phosphatidylethanolamine (ditetradecanoyl, n-C14:0) + Diphosphate | cytosol | - | - | -
2AGPGAT140: 2-acyl-glycerophospho-glycerol acyltransferase (n-C14:0) | 2-Acyl-sn-glycero-3-phosphoglycerol (n-C14:0) + ATP + Tetradecanoate (n-C14:0) -> AMP + Phosphatidylglycerol (ditetradecanoyl, n-C14:0) + Diphosphate | cytosol | - | - | -
LPLIPAL2G141: Lysophospholipase L2 (2-acylglycerophosphoglycerol, n-C14:1) | 2-Acyl-sn-glycero-3-phosphoglycerol (n-C14:1) + H2O -> Glycerophosphoglycerol + H+ + Tetradecenoate (n-C14:1) | cytosol | - | - | -
2AGPEAT141: 2-acyl-glycerophospho-ethanolamine acyltransferase (n-C14:1) | 2-Acyl-sn-glycero-3-phosphoethanolamine (n-C14:1) + ATP + Tetradecenoate (n-C14:1) -> AMP + Phosphatidylethanolamine (ditetradec-7-enoyl, n-C14:1) + Diphosphate | cytosol | - | - | -
LPLIPAL2G160: Lysophospholipase L2 (2-acylglycerophosphoglycerol, n-C16:0) | 2-Acyl-sn-glycero-3-phosphoglycerol (n-C16:0) + H2O -> Glycerophosphoglycerol + H+ + Hexadecanoate (n-C16:0) | cytosol | - | - | -
2AGPEAT160: 2-acyl-glycerophospho-ethanolamine acyltransferase (n-C16:0) | 2-Acyl-sn-glycero-3-phosphoethanolamine (n-C16:0) + ATP + Hexadecanoate (n-C16:0) -> AMP + Phosphatidylethanolamine (dihexadecanoyl, n-C16:0) + Diphosphate | cytosol | 2.3.1.40 | - | -
2AGPGAT160: 2-acyl-glycerophospho-glycerol acyltransferase (n-C16:0) | 2-Acyl-sn-glycero-3-phosphoglycerol (n-C16:0) + ATP + Hexadecanoate (n-C16:0) -> AMP + Phosphatidylglycerol (dihexadecanoyl, n-C16:0) + Diphosphate | cytosol | - | - | -
LPLIPAL2G161: Lysophospholipase L2 (2-acylglycerophosphoglycerol, n-C16:1) | 2-Acyl-sn-glycero-3-phosphoglycerol (n-C16:1) + H2O -> Glycerophosphoglycerol + H+ + Hexadecenoate (n-C16:1) | cytosol | - | - | -
2AGPEAT161: 2-acyl-glycerophospho-ethanolamine acyltransferase (n-C16:1) | 2-Acyl-sn-glycero-3-phosphoethanolamine (n-C16:1) + ATP + Hexadecenoate (n-C16:1) -> AMP + Phosphatidylethanolamine (dihexadec-9enoyl, n-C16:1) + Diphosphate | cytosol | - | - | -
LPLIPAL2G180: Lysophospholipase L2 (2-acylglycerophosphoglycerol, n-C18:0) | 2-Acyl-sn-glycero-3-phosphoglycerol (n-C18:0) + H2O -> Glycerophosphoglycerol + H+ + Octadecanoate (n-C18:0) | cytosol | - | - | -
2AGPEAT180: 2-acyl-glycerophospho-ethanolamine acyltransferase (n-C18:0) | 2-Acyl-sn-glycero-3-phosphoethanolamine (n-C18:0) + ATP + Octadecanoate (n-C18:0) -> AMP + Phosphatidylethanolamine (dioctadecanoyl, n-C18:0) + Diphosphate | cytosol | 2.3.1.40 | - | -
2AGPGAT180: 2-acyl-glycerophospho-glycerol acyltransferase (n-C18:0) | 2-Acyl-sn-glycero-3-phosphoglycerol (n-C18:0) + ATP + Octadecanoate (n-C18:0) -> AMP + Phosphatidylglycerol (dioctadecanoyl, n-C18:0) + Diphosphate | cytosol | - | - | -
LPLIPAL2G181: Lysophospholipase L2 (2-acylglycerophosphoglycerol, n-C18:1) | 2-Acyl-sn-glycero-3-phosphoglycerol (n-C18:1) + H2O -> Glycerophosphoglycerol + H+ + Octadecenoate (n-C18:1) | cytosol | - | - | -
2AGPEAT181: 2-acyl-glycerophospho-ethanolamine acyltransferase (n-C18:1) | 2-Acyl-sn-glycero-3-phosphoethanolamine (n-C18:1) + ATP + Octadecenoate (n-C18:1) -> AMP + Phosphatidylethanolamine (dioctadec-11-enoyl, n-C18:1) + Diphosphate | cytosol | - | - | -
2AGPGAT181: 2-acyl-glycerophospho-glycerol acyltransferase (n-C18:1) | 2-Acyl-sn-glycero-3-phosphoglycerol (n-C18:1) + ATP + Octadecenoate (n-C18:1) -> AMP + Phosphatidylglycerol (dioctadec-11-enoyl, n-C18:1) + Diphosphate | cytosol | - | - | -
PAPA120pp: Phosphatidate phosphatase (periplasmic, n-C12:0) | H2O + 1,2-didodecanoyl-sn-glycerol 3-phosphate -> 1,2-Diacyl-sn-glycerol (didodecanoyl, n-C12:0) + Phosphate | periplasm | - | - | -
PAPA140pp: Phosphatidate phosphatase (periplasmic, n-C14:0) | H2O + 1,2-ditetradecanoyl-sn-glycerol 3-phosphate -> 1,2-Diacyl-sn-glycerol (ditetradecanoyl, n-C14:0) + Phosphate | periplasm | - | - | -
PAPA160pp: Phosphatidate phosphatase (periplasmic, n-C16:0) | H2O + 1,2-dihexadecanoyl-sn-glycerol 3-phosphate -> 1,2-Diacyl-sn-glycerol (dihexadecanoyl, n-C16:0) + Phosphate | periplasm | 3.1.3.4 | - | -
PAPA161pp: Phosphatidate phosphatase (periplasmic, n-C16:1) | H2O + 1,2-dihexadec-9-enoyl-sn-glycerol 3-phosphate -> 1,2-Diacyl-sn-glycerol (dihexadec-9-enoyl, n-C16:1) + Phosphate | periplasm | - | - | -
PAPA180pp: Phosphatidate phosphatase (periplasmic, n-C18:0) | H2O + 1,2-dioctadecanoyl-sn-glycerol 3-phosphate -> 1,2-Diacyl-sn-glycerol (dioctadecanoyl, n-C18:0) + Phosphate | periplasm | - | - | -
PAPA181pp: Phosphatidate phosphatase (periplasmic, n-C18:1) | H2O + 1,2-dioctadec-11-enoyl-sn-glycerol 3-phosphate -> 1,2-Diacyl-sn-glycerol (dioctadec-11-enoyl, n-C18:1) + Phosphate | periplasm | - | - | -
PGPP120pp: Phosphatidylglycerol phosphate phosphatase (periplasm, n-C14:0) | H2O + Phosphatidylglycerophosphate (didodecanoyl, n-C12:0) -> Phosphatidylglycerol (didodecanoyl, n-C12:0) + Phosphate | periplasm | 3.1.3.27 | EL142_RS01705 | -
PLIPA1G120pp: Phospholipase A1 (phosphatidylglycerol, n-C12:0) (periplasm) | H2O + Phosphatidylglycerol (didodecanoyl, n-C12:0) -> 2-Acyl-sn-glycero-3-phosphoglycerol (n-C12:0) + Dodecanoate (n-C12:0) + H+ | periplasm | - | - | -
PGPP140pp: Phosphatidylglycerol phosphate phosphatase (periplasm, n-C14:0) | H2O + Phosphatidylglycerophosphate (ditetradecanoyl, n-C14:0) -> Phosphatidylglycerol (ditetradecanoyl, n-C14:0) + Phosphate | periplasm | - | EL142_RS01705 | -
PLIPA1G140pp: Phospholipase A1 (phosphatidylglycerol, n-C14:0) (periplasm) | H2O + Phosphatidylglycerol (ditetradecanoyl, n-C14:0) -> 2-Acyl-sn-glycero-3-phosphoglycerol (n-C14:0) + H+ + Tetradecanoate (n-C14:0) | periplasm | - | - | -
PLIPA2G140pp: Phospholipase A2 (phosphatidylglycerol, n-C14:0) (periplasm) | H2O + Phosphatidylglycerol (ditetradecanoyl, n-C14:0) -> 1-Acyl-sn-glycero-3-phosphoglycerol (n-C14:0) + H+ + Tetradecanoate (n-C14:0) | periplasm | - | - | -
LPLIPAL1G140pp: Lysophospholipase L1 (2-acylglycerophosphoglycerol, n-C14:0) (periplasm) | 1-Acyl-sn-glycero-3-phosphoglycerol (n-C14:0) + H2O -> Glycerophosphoglycerol + H+ + Tetradecanoate (n-C14:0) | periplasm | - | - | -
GPDDA4pp: Glycerophosphodiester phosphodiesterase (Glycerophosphoglycerol) | Glycerophosphoglycerol + H2O -> Glycerol + Glycerol 3-phosphate + H+ | periplasm | 3.1.4.46 | glpQ | -
CLPNS141pp: Cardiolipin synthase (periplasmic, n-C14:1) | 2 Phosphatidylglycerol (ditetradec-7-enoyl, n-C14:1) <-> Cardiolipin (tetratetradec-7-enoyl, n-C14:1) + Glycerol | periplasm | - | - | -
CLPNH141pp: Cardiolipin hydrolase (periplasm, n-C14:1) | Cardiolipin (tetratetradec-7-enoyl, n-C14:1) + H2O -> H+ + 1,2-ditetradec-7-enoyl-sn-glycerol 3-phosphate + Phosphatidylglycerol (ditetradec-7-enoyl, n-C14:1) | periplasm | - | - | -
PAPA141pp: Phosphatidate phosphatase (periplasmic, n-C14:1) | H2O + 1,2-ditetradec-7-enoyl-sn-glycerol 3-phosphate -> 1,2-Diacyl-sn-glycerol (ditetradec-7-enoyl, n-C14:1) + Phosphate | periplasm | - | - | -
PLIPA1G141pp: Phospholipase A1 (phosphatidylglycerol, n-C14:1) (periplasm) | H2O + Phosphatidylglycerol (ditetradec-7-enoyl, n-C14:1) -> 2-Acyl-sn-glycero-3-phosphoglycerol (n-C14:1) + H+ + Tetradecenoate (n-C14:1) | periplasm | - | - | -
PGPP141pp: Phosphatidylglycerol phosphate phosphatase (periplasm, n-C14:1) | H2O + Phosphatidylglycerophosphate (ditetradec-7-enoyl, n-C14:1) -> Phosphatidylglycerol (ditetradec-7-enoyl, n-C14:1) + Phosphate | periplasm | - | EL142_RS01705 | -
PGPP160pp: Phosphatidylglycerol phosphate phosphatase (periplasm, n-C16:0) | H2O + Phosphatidylglycerophosphate (dihexadecanoyl, n-C16:0) -> Phosphatidylglycerol (dihexadecanoyl, n-C16:0) + Phosphate | periplasm | 3.1.3.27 | EL142_RS01705 | -
PLIPA1G160pp: Phospholipase A1 (phosphatidylglycerol, n-C16:0) (periplasm) | H2O + Phosphatidylglycerol (dihexadecanoyl, n-C16:0) -> 2-Acyl-sn-glycero-3-phosphoglycerol (n-C16:0) + H+ + Hexadecanoate (n-C16:0) | periplasm | - | - | -
PGPP161pp: Phosphatidylglycerol phosphate phosphatase (periplasm, n-C16:1) | H2O + Phosphatidylglycerophosphate (dihexadec-9-enoyl, n-C16:1) -> Phosphatidylglycerol (dihexadec-9-enoyl, n-C16:1) + Phosphate | periplasm | 3.1.3.27 | EL142_RS01705 | -
PLIPA1G161pp: Phospholipase A1 (phosphatidylglycerol, n-C16:1) (periplasm) | H2O + Phosphatidylglycerol (dihexadec-9-enoyl, n-C16:1) -> 2-Acyl-sn-glycero-3-phosphoglycerol (n-C16:1) + H+ + Hexadecenoate (n-C16:1) | periplasm | - | - | -
PGPP180pp: Phosphatidylglycerol phosphate phosphatase (periplasm, n-C18:0) | H2O + Phosphatidylglycerophosphate (dioctadecanoyl, n-C18:0) -> Phosphatidylglycerol (dioctadecanoyl, n-C18:0) + Phosphate | periplasm | 3.1.3.27 | EL142_RS01705 | -
PLIPA1G180pp: Phospholipase A1 (phosphatidylglycerol, n-C18:0) (periplasm) | H2O + Phosphatidylglycerol (dioctadecanoyl, n-C18:0) -> 2-Acyl-sn-glycero-3-phosphoglycerol (n-C18:0) + H+ + Octadecanoate (n-C18:0) | periplasm | - | - | -
PGPP181pp: Phosphatidylglycerol phosphate phosphatase (periplasm, n-C18:1) | H2O + Phosphatidylglycerophosphate (dioctadec-11-enoyl, n-C18:1) -> Phosphatidylglycerol (dioctadec-11-enoyl, n-C18:1) + Phosphate | periplasm | 3.1.3.27 | EL142_RS01705 | -
PLIPA1G181pp: Phospholipase A1 (phosphatidylglycerol, n-C18:1) (periplasm) | H2O + Phosphatidylglycerol (dioctadec-11-enoyl, n-C18:1) -> 2-Acyl-sn-glycero-3-phosphoglycerol (n-C18:1) + H+ + Octadecenoate (n-C18:1) | periplasm | - | - | -
PLIPA1E120pp: Phospholipase A1 (phosphatidylethanolamine, n-C12:0) (periplasm) | H2O + Phosphatidylethanolamine (didodecanoyl, n-C12:0) -> 2-Acyl-sn-glycero-3-phosphoethanolamine (n-C12:0) + Dodecanoate (n-C12:0) + H+ | periplasm | - | - | -
PLIPA1E140pp: Phospholipase A1 (phosphatidylethanolamine, n-C14:0) (periplasm) | H2O + Phosphatidylethanolamine (ditetradecanoyl, n-C14:0) -> 2-Acyl-sn-glycero-3-phosphoethanolamine (n-C14:0) + H+ + Tetradecanoate (n-C14:0) | periplasm | - | - | -
PLIPA1E141pp: Phospholipase A1 (phosphatidylethanolamine, n-C14:1) (periplasm) | H2O + Phosphatidylethanolamine (ditetradec-7-enoyl, n-C14:1) -> 2-Acyl-sn-glycero-3-phosphoethanolamine (n-C14:1) + H+ + Tetradecenoate (n-C14:1) | periplasm | - | - | -
PLIPA1E160pp: Phospholipase A1 (phosphatidylethanolamine, n-C16:0) (periplasm) | H2O + Phosphatidylethanolamine (dihexadecanoyl, n-C16:0) -> 2-Acyl-sn-glycero-3-phosphoethanolamine (n-C16:0) + H+ + Hexadecanoate (n-C16:0) | periplasm | 3.1.1.32 | - | -
PLIPA1E161pp: Phospholipase A1 (phosphatidylethanolamine, n-C16:1) (periplasm) | H2O + Phosphatidylethanolamine (dihexadec-9enoyl, n-C16:1) -> 2-Acyl-sn-glycero-3-phosphoethanolamine (n-C16:1) + H+ + Hexadecenoate (n-C16:1) | periplasm | - | - | -
PLIPA1E180pp: Phospholipase A1 (phosphatidylethanolamine, n-C18:0) (periplasm) | H2O + Phosphatidylethanolamine (dioctadecanoyl, n-C18:0) -> 2-Acyl-sn-glycero-3-phosphoethanolamine (n-C18:0) + H+ + Octadecanoate (n-C18:0) | periplasm | 3.1.1.32 | - | -
PLIPA1E181pp: Phospholipase A1 (phosphatidylethanolamine, n-C18:1) (periplasm) | H2O + Phosphatidylethanolamine (dioctadec-11-enoyl, n-C18:1) -> 2-Acyl-sn-glycero-3-phosphoethanolamine (n-C18:1) + H+ + Octadecenoate (n-C18:1) | periplasm | - | - | -